2016507.3 (emmamglass/ProbioticsAndWomensHealth): Aminobenzoate degradation
Organism: Enemella dayhoffiae
12 reactions and 20 genes.
The model file names no subsystems; reactions are grouped by the subsystem or pathway that their identifiers have in BiGG, VMH, KEGG or MetaCyc, so a group may be only a fragment of its pathway.
Identifiers like eke:EK0264_01945 are KEGG genes, often of other species, which seem to stand in for this genome's matching genes.

- o-Nitrobenzoate + 2 NADPH + 2 H+ <=> o-Hydroxylaminobenzoate + 2 NADP + H2O in the cytosol. rxn07541 (EC 1.7.1.-), encoded by ag:BAF56676.
- Cyanobenzene + H2O <=> Benzamide in the cytosol. benzamide hydro-lyase (EC 4.2.1.84), encoded by eke:EK0264_01945 or malu:KU6B_37150 or eke:EK0264_01940.
- Benzamide + H2O => Benzoate + NH3 in the cytosol. Acylamide aminohydrolase (EC 3.5.1.4), encoded by vei:Veis_0353 or lagg:B0E33_10030 or eke:EK0264_00740 or aji:C0Z10_10830 or noa:BKM31_32990.
- ATP + CoA + Anthranilate => Anthranilyl-CoA + PPi + AMP + H+ in the cytosol. Anthranilate:CoA ligase (AMP-forming) (EC 6.2.1.32), encoded by kau:B6264_27665 or arn:CGK93_22615.
- Anthranilyl-CoA + 2 NADPH + O2 + 2 H+ => 2-Amino-5-oxo-cyclohex-1-enecarboxy-CoA + H2O + 2 NADP in the cytosol. anthranilyl-CoA,NADH:oxygen oxidoreductase (de-aromatizing) (EC 1.14.13.40), encoded by teh:GKE56_05415.
- 2 NADH + O2 + 2 H+ + Anthranilyl-CoA => 2-Amino-5-oxo-cyclohex-1-enecarboxy-CoA + H2O + 2 NAD in the cytosol. anthranilyl-CoA,NADH:oxygen oxidoreductase (de-aromatizing) (EC 1.14.13.40), encoded by teh:GKE56_05415.
- Vanillin + H2O + NAD <=> NADH + 2 H+ + Vanillate in the cytosol. vanillin:NAD oxidoreductase (EC 1.2.1.67), encoded by pstg:E8M01_18255.
- Vanillate + NADH + O2 + H+ => Protocatechuate + H2O + NAD + Formaldehyde in the cytosol. vanillate:oxygen oxidoreductase (demethylating) (EC 1.14.13.82), encoded by brk:CWS35_02720 or lcp:LC55x_5412 or del:DelCs14_5157 or gom:D7316_03257.
- (S)-Mandelate + FMN <=> Benzoylformate + FMNH2 in the cytosol. (S)-2-Hydroxy-2-Phenylacetate:Acceptor 2-Oxidoreductase (EC 1.1.99.31), encoded by bhm:D558_0941.
- Phenol + NADPH + O2 + H+ => H2O + NADP + Catechol in the cytosol. phenol,NADPH:oxogen oxidoreductase (2-hydroxylating) (EC 1.14.13.7), encoded by rrd:RradSPS_2796.
- 3-O-Methylgallate + O2 => H+ + Methanol + 2-Pyrone-4,6-dicarboxylate in the cytosol. 3-O-Methylgallate:oxygen 4,5-oxidoreductase (decyclizing) (EC 1.13.11.8), encoded by npn:JI59_21840.
- O2 + Gallate => 2 H+ + 4-Oxalomesaconate in the cytosol. Gallate:Oxygen Oxidoreductase (EC 1.13.11.57), encoded by npn:JI59_21840.

Genes: ag:BAF56676, vei:Veis_0353, lagg:B0E33_10030, eke:EK0264_00740, aji:C0Z10_10830, noa:BKM31_32990, eke:EK0264_01945, malu:KU6B_37150, eke:EK0264_01940, brk:CWS35_02720, lcp:LC55x_5412, del:DelCs14_5157, gom:D7316_03257, teh:GKE56_05415, kau:B6264_27665, arn:CGK93_22615, pstg:E8M01_18255, bhm:D558_0941, rrd:RradSPS_2796, npn:JI59_21840